One subsystem of Path2Models BMID000000142356, a genome-scale metabolic model of Streptomyces hygroscopicus subsp. jinggangensis (strain 5008): 8 reactions and 15 genes.
The model assigns no subsystems; reactions are grouped by the KEGG pathway of their KEGG reaction, so a group may be only a fragment of its pathway. Arrows are two-way because the pipeline did not curate directions.

reaction | equation | compartment | EC | gene rule | PMID
ATP:D-glucose 6-phosphotransferase | H(+) + beta-D-glucose 6-phosphate(2-) + ADP <=> ATP + D-glucopyranose | intracellular | 2.7.1.1, 2.7.1.2 | SHJG_2527 or SHJG_3609 or SHJG_4831 or SHJG_7311 | -
1D-myo-inositol-3-phosphate lyase (isomerizing) | beta-D-glucose 6-phosphate(2-) <=> 1D-myo-inositol 3-phosphate(2-) | intracellular | 5.5.1.4 | SHJG_0725 or SHJG_5173 | -
1D-myo-Inositol 3-phosphate phosphohydrolase | H2O + 1D-myo-inositol 3-phosphate(2-) <=> myo-inositol + phosphate | intracellular | 3.1.3.25 | SHJG_6958 | -
myo-Inositol:NAD+ 2-oxidoreductase | H(+) + NADH(2-) + 2,4,6/3,5-pentahydroxycyclohexanone <=> myo-inositol + NAD(+) | intracellular | 1.1.1.18 | SHJG_2203 or SHJG_7305 or SHJG_7723 | -
dTDP-6-deoxy-L-talose:NADP+ 4-oxidoreductase | H(+) + dTDP-4-dehydro-6-deoxy-L-mannose(2-) + NADPH <=> NADP(+) + dTDP-6-deoxy-beta-L-mannose | intracellular | 1.1.1.133, 1.1.1.134 | SHJG_0275 | -
dTDP-4-dehydro-6-deoxy-D-glucose 3,5-epimerase | dTDP-4-dehydro-6-deoxy-L-mannose(2-) <=> dTDP-4-dehydro-6-deoxy-alpha-D-glucose | intracellular | 5.1.3.13 | SHJG_6988 | -
dTDPglucose 4,6-hydro-lyase | H2O + dTDP-4-dehydro-6-deoxy-alpha-D-glucose <=> dTDP-alpha-D-glucose | intracellular | 4.2.1.46 | SHJG_2260 or SHJG_8135 | -
alpha-D-Glucose 1-phosphate 1,6-phosphomutase | beta-D-glucose 6-phosphate(2-) <=> alpha-D-glucose 1-phosphate(2-) | intracellular | 5.4.2.2, 5.4.2.5 | SHJG_1995 | -

Subsystem: Streptomycin biosynthesis